Biotin biosynthesis in Candidatus Purcelliella pentastirinorum

Class: Cofactor biosynthesis. Proteins placed by automatic annotation (unreviewed entries).

Sub-pathway: biotin from 7,8-diaminononanoate
Step 2 of 2: biotin synthase (EC 2.8.1.6). Genes: bioB (C9I82_303, A0A346DZW3)
  (4R,5S)-dethiobiotin + (sulfur carrier)-SH + 2 reduced [2Fe-2S]-[ferredoxin] + 2 S-adenosyl-L-methionine = (sulfur carrier)-H + biotin + 2 5'-deoxyadenosine + 2 L-methionine + 2 oxidized [2Fe-2S]-[ferredoxin] [RHEA:22060]

Not placed at a step:
Member: enoyl-[acyl-carrier-protein] reductase (NADH) (EC 1.3.1.9). Genes: C9I82_362 (A0A346E013)
  a 2,3-saturated acyl-[ACP] + NAD(+) = a (2E)-enoyl-[ACP] + NADH + H(+) [RHEA:10240]
